Polypeptide chain elongation in Aquimixticola soesokkakensis

Class: Protein biosynthesis. Proteins placed by automatic annotation (unreviewed entries).

Other members. Genes: efp (AQS8620_01401, A0A1Y5SCU8)
